Organism: Vreelandella andesensis. Proteins placed by automatic annotation (unreviewed entries).

Sub-pathway: L-cysteine from L-serine
Step 1 of 2: serine O-acetyltransferase (EC 2.3.1.30). Genes: cysE (ELY33_12410, A0A433KJP6)
  L-serine + acetyl-CoA = O-acetyl-L-serine + CoA [RHEA:24560]
Step 2 of 2: cysteine synthase (EC 2.5.1.47). Genes: cysM (ELY33_05940, A0A433KS35)
  O-acetyl-L-serine + hydrogen sulfide = L-cysteine + acetate [RHEA:14829]

Pathway: L-cysteine biosynthesis (amino-acid biosynthesis) in Vreelandella andesensis.
